Nutrient uptake > nitrogen assimilation > ammonium assimilation > glutamate synthase activities
Helianthus annuus, MapMan bin assignment (PLAZA 5.0)

Identifier: 25.1.4.2
Parent bin: Nutrient uptake > nitrogen assimilation > ammonium assimilation
Child terms with annotated genes: Nutrient uptake > nitrogen assimilation > ammonium assimilation > glutamate synthase activities > Fd-dependent glutamate synthase (Fd-GOGAT) (1); Nutrient uptake > nitrogen assimilation > ammonium assimilation > glutamate synthase activities > NADH-dependent glutamate synthase (NADH-GOGAT) (2)

Nutrient uptake > nitrogen assimilation > ammonium assimilation > glutamate synthase activities > Fd-dependent glutamate synthase (Fd-GOGAT) (1):
- HanXRQChr03g0061571

Nutrient uptake > nitrogen assimilation > ammonium assimilation > glutamate synthase activities > NADH-dependent glutamate synthase (NADH-GOGAT) (2):
HanXRQChr09g0253001 HanXRQChr15g0493171
